Fatty acid biosynthesis in Sporisorium graminicola

Class: Lipid metabolism. Proteins placed by automatic annotation (unreviewed entries).

Member: very-long-chain (3R)-3-hydroxyacyl-CoA dehydratase (EC 4.2.1.134). Genes: EX895_000032 (A0A4U7KYT8)
  a very-long-chain (3R)-3-hydroxyacyl-CoA = a very-long-chain (2E)-enoyl-CoA + H2O [RHEA:45812]
Member: very-long-chain 3-oxoacyl-CoA reductase (EC 1.1.1.330). Genes: EX895_002378 (A0A4U7KX07)
  a very-long-chain (3R)-3-hydroxyacyl-CoA + NADP(+) = a very-long-chain 3-oxoacyl-CoA + NADPH + H(+) [RHEA:48680]
